# Riboflavin metabolism - Streptomyces violascens
KEGG pathway svio00740
Organism: Streptomyces violascens (Prokaryotes > Bacteria > Actinomycetota > Streptomyces)
Genes are placed on KEGG's reference pathway by orthology. The organism may not use every step.
Class: Metabolism > Metabolism of cofactors and vitamins

## Riboflavin biosynthesis, plants and bacteria, GTP => riboflavin/FMN/FAD (module M00125, partly present)
1) GTP => 2,5-Diamino-6-(5-phospho-D-ribosylamino)pyrimidin-4(3H)-one. GTP + 4 H2O <=> Formate + 2,5-Diamino-6-(5-phospho-D-ribosylamino)pyrimidin-4(3H)-one + 2 Orthophosphate (R00425, EC 3.5.4.25). Catalysed by 3,4-dihydroxy 2-butanone 4-phosphate synthase / GTP cyclohydrolase II: HWN34_27285.
2) 2,5-Diamino-6-(5-phospho-D-ribosylamino)pyrimidin-4(3H)-one => 5-Amino-6-(5'-phosphoribosylamino)uracil. 2,5-Diamino-6-(5-phospho-D-ribosylamino)pyrimidin-4(3H)-one + H2O <=> 5-Amino-6-(5'-phosphoribosylamino)uracil + Ammonia (R03459, EC 3.5.4.26). Catalysed by diaminohydroxyphosphoribosylaminopyrimidine deaminase / 5-amino-6-(5-phosphoribosylamino)uracil reductase: ribD (HWN34_27270).
3) 5-Amino-6-(5'-phosphoribosylamino)uracil => 5-Amino-6-(5'-phospho-D-ribitylamino)uracil. 5-Amino-6-(5'-phospho-D-ribitylamino)uracil + NADP+ <=> 5-Amino-6-(5'-phosphoribosylamino)uracil + NADPH + H+ (R03458, EC 1.1.1.193). Catalysed by diaminohydroxyphosphoribosylaminopyrimidine deaminase / 5-amino-6-(5-phosphoribosylamino)uracil reductase: ribD.
4) 5-Amino-6-(5'-phospho-D-ribitylamino)uracil => 5-Amino-6-(1-D-ribitylamino)uracil. Reaction R07280. No gene is listed for this step.
5) New starting compound: D-Ribulose 5-phosphate => L-3,4-Dihydroxybutan-2-one 4-phosphate. D-Ribulose 5-phosphate <=> L-3,4-Dihydroxybutan-2-one 4-phosphate + Formate (R07281, EC 4.1.99.12). Catalysed by 3,4-dihydroxy 2-butanone 4-phosphate synthase / GTP cyclohydrolase II: HWN34_27285.
6) 5-Amino-6-(1-D-ribitylamino)uracil + L-3,4-Dihydroxybutan-2-one 4-phosphate => 6,7-Dimethyl-8-(D-ribityl)lumazine. 5-Amino-6-(1-D-ribitylamino)uracil + L-3,4-Dihydroxybutan-2-one 4-phosphate <=> 6,7-Dimethyl-8-(D-ribityl)lumazine + 2 H2O + Orthophosphate (R04457, EC 2.5.1.78). Catalysed by 6,7-dimethyl-8-ribityllumazine synthase: HWN34_27290.
7) 6,7-Dimethyl-8-(D-ribityl)lumazine => Riboflavin. 2 6,7-Dimethyl-8-(D-ribityl)lumazine <=> Riboflavin + 5-Amino-6-(1-D-ribitylamino)uracil (R00066, EC 2.5.1.9). Catalysed by riboflavin synthase: HWN34_27275.
8) Riboflavin => FMN. ATP + Riboflavin <=> ADP + FMN (R00549, EC 2.7.1.26). Catalysed by riboflavin kinase / FMN adenylyltransferase: HWN34_06380.
9) FMN => FAD. ATP + FMN <=> Diphosphate + FAD (R00161, EC 2.7.7.2). Catalysed by riboflavin kinase / FMN adenylyltransferase: HWN34_06380.

## Further reactions
Dimethylallyl phosphate + Reduced FMN => Prenylated FMNH2. Dimethylallyl phosphate + Reduced FMN <=> Prenylated FMNH2 + Orthophosphate (R11225, EC 2.5.1.129). Catalysed by flavin prenyltransferase: HWN34_18165.
FMN => Reduced FMN. Reduced FMN + NADP+ <=> FMN + NADPH + H+ (R05706, EC 1.5.1.38). Catalysed by FMN reductase: ssuE (HWN34_00965), HWN34_18085, ssuE (HWN34_29310).

## Compounds on the reference map, across all species
FAD; GTP; FMN; D-Ribulose 5-phosphate; Dimethylallyl diphosphate; Riboflavin; Ribitol; Reduced riboflavin; 5-Amino-6-(5'-phosphoribosylamino)uracil; 2,5-Diamino-6-(5-phospho-D-ribosylamino)pyrimidin-4(3H)-one; FADH2; Prenol; Lumichrome; Reduced FMN; Dimethylbenzimidazole; 6,7-Dimethyl-8-(D-ribityl)lumazine; 5-Amino-6-(5'-phospho-D-ribitylamino)uracil; 5-Amino-6-(1-D-ribitylamino)uracil; 7-Hydroxy-6-methyl-8-ribityllumazine; L-3,4-Dihydroxybutan-2-one 4-phosphate; 2-Amino-5-formylamino-6-(5-phospho-D-ribosylamino)pyrimidin-4(3H)-one; 2,5-Diamino-6-(5-phospho-D-ribitylamino)pyrimidin-4(3H)-one; Dimethylallyl phosphate; Prenylated FMNH2

## Related pathways
Pentose phosphate pathway; Pentose and glucuronate interconversions; Purine metabolism; Porphyrin metabolism; Terpenoid backbone biosynthesis
